Glucan Metabolism in Oceanobacillus iheyensis HTE831
Subsystem of EMBL GEMs Oceanobacillus iheyensis HTE831, a genome-scale metabolic model of Oceanobacillus iheyensis HTE831. It holds 3 reactions and 1 gene.
The model file names no subsystems; reactions are grouped by the subsystem or pathway that their identifiers have in BiGG, VMH, KEGG or MetaCyc, so a group may be only a fragment of its pathway.

1. Glucan hydrolysis by beta-1,4- and beta-1,3 glucosidase (GLS2e)
   249 H2O + Beta-1,3/1,4-glucan (Barley, n=1500, Glc beta1->3,4 Glc) → 250 Beta-1,3/1,4-glucan (Barley, n=6, Glc beta1->3,4 Glc)  (extracellular space)
   Genes: WP_011064581.1

2. Glucan hydrolysis by beta-1,4- and beta-1,3 glucosidase (GLS3e)
   309 H2O + Beta-1,3/1,4-glucan (Barley, n=1500, Glc beta1->3,4 Glc) → 180 Beta-1,3/1,4-glucan (Barley, n=4, Glc beta1->3,4 Glc) + 130 Beta-1,3/1,4-glucan (Barley, n=6, Glc beta1->3,4 Glc)  (extracellular space)
   Genes: WP_011064581.1

3. Glucan hydrolysis by beta-1,4- and beta-1,3 glucosidase (GLSe)
   374 H2O + Beta-1,3/1,4-glucan (Barley, n=1500, Glc beta1->3,4 Glc) → 375 Beta-1,3/1,4-glucan (Barley, n=4, Glc beta1->3,4 Glc)  (extracellular space)
   Genes: WP_011064581.1